Porphyrin metabolism - Flavobacterium sangjuense
KEGG pathway fsn00860
Organism: Flavobacterium sangjuense (Prokaryotes > Bacteria > Bacteroidota > Flavobacterium)
Projected from a reference pathway through KEGG orthologs, so not all of it need apply to this organism.
Class: Metabolism > Metabolism of cofactors and vitamins

Porphyrins are a group of chemical compounds with the backbone ring structure consisting of four linked pyrrole units. Metal complexes of porphyrins, as well as those of corrinoids with the one-carbon shorter ring structure, play important biological roles. They include iron-containing heme, magnesium-containing chlorophyll, nickel-containing coenzyme F430 and cobalt-containing cobamide (such as vitamin B12 coenzyme) as shown in this map.

## Heme biosynthesis, plants and bacteria, glutamate => heme (module M00121, complete in this genome)
(1) L-Glutamate => L-Glutamyl-tRNA(Glu). tRNA(Glu) + L-Glutamate + ATP <=> L-Glutamyl-tRNA(Glu) + Diphosphate + AMP (R05578, EC 6.1.1.17). Catalysed by glutamyl-tRNA synthetase: gltX (GS03_00580).
(2) L-Glutamyl-tRNA(Glu) => (S)-4-Amino-5-oxopentanoate. L-Glutamyl-tRNA(Glu) + NADPH + H+ <=> (S)-4-Amino-5-oxopentanoate + tRNA(Glu) + NADP+ (R04109, EC 1.2.1.70). Catalysed by glutamyl-tRNA reductase: hemA (GS03_00671).
(3) (S)-4-Amino-5-oxopentanoate => 5-Aminolevulinate. 5-Aminolevulinate <=> (S)-4-Amino-5-oxopentanoate (R02272, EC 5.4.3.8). Catalysed by glutamate-1-semialdehyde 2,1-aminomutase: hemL (GS03_00101).
(4) 5-Aminolevulinate => Porphobilinogen. 2 5-Aminolevulinate <=> Porphobilinogen + 2 H2O (R00036, EC 4.2.1.24). Catalysed by porphobilinogen synthase: hemB (GS03_00676).
(5) Porphobilinogen => Hydroxymethylbilane. 4 Porphobilinogen + H2O <=> Hydroxymethylbilane + 4 Ammonia (R00084, EC 2.5.1.61). Catalysed by hydroxymethylbilane synthase: hemC (GS03_00672).
(6) Hydroxymethylbilane => Uroporphyrinogen III. Hydroxymethylbilane <=> Uroporphyrinogen III + H2O (R03165, EC 4.2.1.75). Catalysed by uroporphyrinogen-III synthase: GS03_00673, GS03_00884.
(7) Uroporphyrinogen III => Coproporphyrinogen III. Uroporphyrinogen III <=> Coproporphyrinogen III + 4 CO2 (R03197, EC 4.1.1.37). Catalysed by uroporphyrinogen decarboxylase: hemE (GS03_00674).
(8) Coproporphyrinogen III => Protoporphyrinogen IX. Coproporphyrinogen III + Oxygen <=> Protoporphyrinogen IX + 2 CO2 + 2 H2O (R03220, EC 1.3.3.3). Catalysed by coproporphyrinogen III oxidase: hemF (GS03_00675). Alternatively: Coproporphyrinogen III + 2 S-Adenosyl-L-methionine <=> Protoporphyrinogen IX + 2 CO2 + 2 L-Methionine + 2 5'-Deoxyadenosine (R06895, EC 1.3.98.3). Catalysed by oxygen-independent coproporphyrinogen III oxidase: hemN_2 (GS03_02448).
(9) Protoporphyrinogen IX => Protoporphyrin. Protoporphyrinogen IX + 3 Acceptor <=> Protoporphyrin + 3 Reduced acceptor (R12605, EC 1.3.99.-). Catalysed by protoporphyrinogen IX oxidase: GS03_00667.
(10) Protoporphyrin => Heme. Protoporphyrin + Fe2+ <=> Heme + 2 H+ (R00310, EC 4.98.1.1). Catalysed by protoporphyrin/coproporphyrin ferrochelatase: hemH (GS03_00669).

## Further reactions
- Cob(II)yrinate a,c diamide => Adenosyl cobyrinate a,c diamide. 2 ATP + 2 Cob(II)yrinate a,c diamide + [Reduced NADPH---hemoprotein reductase] <=> 2 Triphosphate + 2 Adenosyl cobyrinate a,c diamide + [Oxidized NADPH---hemoprotein reductase] (R12184, EC 2.5.1.17). Catalysed by cob(I)alamin adenosyltransferase: yvqK (GS03_01626).
- Coproporphyrin III => Fe-coproporphyrin III. Fe-coproporphyrin III + 2 H+ <=> Coproporphyrin III + Fe2+ (R11329, EC 4.99.1.9). Catalysed by protoporphyrin/coproporphyrin ferrochelatase: hemH.
- Cob(I)yrinate a,c diamide => Adenosyl cobyrinate a,c diamide. Cob(I)yrinate a,c diamide + ATP <=> Adenosyl cobyrinate a,c diamide + Triphosphate (R05220, EC 2.5.1.17). Catalysed by cob(I)alamin adenosyltransferase: yvqK.
- Uroporphyrinogen I => Coproporphyrinogen I. Uroporphyrinogen I <=> Coproporphyrinogen I + 4 CO2 (R04972, EC 4.1.1.37). Catalysed by uroporphyrinogen decarboxylase: hemE.
- Heme => Heme O. Heme + H2O + trans,trans-Farnesyl diphosphate <=> Heme O + Diphosphate (R07411, EC 2.5.1.141). Catalysed by heme o synthase: ctaB2 (GS03_00299).
- Heme O => Heme A. Heme O + H2O + 2 Acceptor <=> Heme A + 2 Reduced acceptor (R07412, EC 1.17.99.9). Catalysed by heme a synthase: ctaA (GS03_01517).
- Cob(I)alamin => Cobamide coenzyme. ATP + Cob(I)alamin <=> Triphosphate + Cobamide coenzyme (R01492, EC 2.5.1.17). Catalysed by cob(I)alamin adenosyltransferase: yvqK.
- Cobinamide => Adenosyl cobinamide. ATP + Cobinamide <=> Triphosphate + Adenosyl cobinamide (R07268, EC 2.5.1.17). Catalysed by cob(I)alamin adenosyltransferase: yvqK.

## Modules complete in this genome
- Heme biosynthesis, plants and bacteria, glutamate => heme (M00121)
